Cell cycle organisation > cell cycle control > cyclin-dependent regulation > cyclin-dependent protein kinase inhibitor activities > inhibitor (SIM)
Cucumis sativus L., MapMan bin assignment (PLAZA 5.0)

Identifier: 13.1.1.3.2
Parent bin: Cell cycle organisation > cell cycle control > cyclin-dependent regulation > cyclin-dependent protein kinase inhibitor activities

Genes assigned to this bin (16):
CsaV3_1G014250, CsaV3_1G031990, CsaV3_1G034090, CsaV3_1G042810, CsaV3_2G024890, CsaV3_2G032750, CsaV3_3G034820, CsaV3_4G024290, CsaV3_4G024960, CsaV3_4G025140, CsaV3_4G027460, CsaV3_5G008200, CsaV3_5G027140, CsaV3_5G031210, CsaV3_5G035790, CsaV3_6G016910
